MapMan bin: Protein translocation > chloroplast > outer envelope TOC translocation system > regulatory factor (Toc12)
Species: Davidia involucrata
Database: MapMan bin assignment (PLAZA 5.0)
Identifier: 23.1.2.5
Parent bin: Protein translocation > chloroplast > outer envelope TOC translocation system

Genes assigned to this bin (2):
- Dinv21418
- Dinv23277
